Cell cycle organisation > DNA replication > elongation > DNA-tracking platform > PCNA sliding clamp loader complex > component RFC3
Tripterygium wilfordii, MapMan bin assignment (PLAZA 5.0)

Identifier: 13.2.3.4.2.3
Parent bin: Cell cycle organisation > DNA replication > elongation > DNA-tracking platform > PCNA sliding clamp loader complex

Genes assigned to this bin (1):
- TWI32G1012
